S-adenosylmethioninamine biosynthesis in Salix brachista

Class: Amine and polyamine biosynthesis. Proteins placed by automatic annotation (unreviewed entries).

Sub-pathway: S-adenosylmethioninamine from S-adenosyl-L-methionine
Step 1 of 1: adenosylmethionine decarboxylase (EC 4.1.1.50). Genes: DKX38_027203 (A0A5N5JGP8), DKX38_028373 (A0A5N5JH68), DKX38_014952 (A0A5N5L3V4), DKX38_015817 (A0A5N5L699), DKX38_013553 (A0A5N5LSY8)
  S-adenosyl-L-methionine + H(+) = S-adenosyl 3-(methylsulfanyl)propylamine + CO2 [RHEA:15981]
